MapMan bin: protein > aa activation > threonine-tRNA ligase
Species: Chlamydomonas reinhardtii
Database: MapMan bin assignment (MapMan 3, JGI v5.5)
Identifier: 29.1.3
Parent bin: protein > aa activation

Genes assigned to this bin (2):
- CHLRE_06g273300v5 (uncharacterized protein)
- CHLRE_10g421600v5 (uncharacterized protein)
